Organism: Utricularia gibba
Source: MapMan bin assignment (PLAZA 5.0)

Genes assigned to this bin (2):
- unitig_22.g6331
- unitig_61.g26148

MapMan bin: RNA processing > pre-mRNA splicing > U2-type-intron-specific major spliceosome > U1 small nuclear ribonucleoprotein particle (snRNP) > protein factor (U1C)
Identifier: 16.2.1.1.3
Parent bin: RNA processing > pre-mRNA splicing > U2-type-intron-specific major spliceosome > U1 small nuclear ribonucleoprotein particle (snRNP)
